Pathway: Selenocompound metabolism - Alteracholeplasma palmae
KEGG pathway apal00450
Organism: Alteracholeplasma palmae (Prokaryotes > Bacteria > Mycoplasmatota > Acholeplasma)
Projected from a reference pathway through KEGG orthologs, so not all of it need apply to this organism.
Class: Metabolism > Metabolism of other amino acids

Reactions
* L-Selenocysteine => L-Alanine + Hydrogen selenide. L-Selenocysteine + Reduced acceptor <=> Hydrogen selenide + L-Alanine + Acceptor (R03599, EC 4.4.1.16). Catalysed by cysteine desulfurase / selenocysteine lyase: sufS (BN85402270).
* L-Selenocystathionine => Selenohomocysteine. L-Selenocystathionine + H2O <=> Selenohomocysteine + Ammonia + Pyruvate (R04941, EC 4.4.1.13). Catalysed by cysteine-S-conjugate beta-lyase: BN85410470.
* L-Selenomethionine => Selenomethionyl-tRNA(Met). ATP + L-Selenomethionine + tRNA(Met) <=> AMP + Diphosphate + Selenomethionyl-tRNA(Met) (R04773, EC 6.1.1.10). Catalysed by methionyl-tRNA synthetase: metG (BN85413070).
* Selenite => Hydrogen selenide. Hydrogen selenide + 3 NADP+ + 3 H2O <=> Selenite + 3 NADPH + 5 H+ (R03596, EC 1.8.1.9). Catalysed by thioredoxin reductase (NADPH): trxB (BN85401360), trxB (BN85413180).
* Methylselenic acid => Methaneselenol. 2 NADPH + 2 H+ + Methylselenic acid <=> 2 NADP+ + 2 H2O + Methaneselenol (R09372, EC 1.8.1.9). Catalysed by thioredoxin reductase (NADPH): trxB.
